1,4-dihydroxy-2-naphthoate biosynthesis in Citrobacter telavivensis

Class: Quinol/quinone metabolism. Proteins placed by automatic annotation (unreviewed entries).

Sub-pathway: 1,4-dihydroxy-2-naphthoate from chorismate
Step 1 of 7: isochorismate synthase (EC 5.4.4.2). Genes: menF (GBB84_13230, A0A6L5E8P5)
  chorismate = isochorismate [RHEA:18985]
Step 2 of 7: 2-succinyl-5-enolpyruvyl-6-hydroxy-3-cyclohexene-1-carboxylic-acid synthase (EC 2.2.1.9). Genes: menD (GBB84_13225, A0A6L5E970)
  isochorismate + 2-oxoglutarate + H(+) = 5-enolpyruvoyl-6-hydroxy-2-succinyl-cyclohex-3-ene-1-carboxylate + CO2 [RHEA:25593]
Step 3 of 7: 2-succinyl-6-hydroxy-2,4-cyclohexadiene-1-carboxylate synthase (EC 4.2.99.20). Genes: menH (GBB84_13220, A0A6L5EAS0)
  5-enolpyruvoyl-6-hydroxy-2-succinyl-cyclohex-3-ene-1-carboxylate = (1R,6R)-6-hydroxy-2-succinyl-cyclohexa-2,4-diene-1-carboxylate + pyruvate [RHEA:25597]
Step 4 of 7: o-succinylbenzoate synthase (EC 4.2.1.113). Genes: menC (GBB84_13210, A0A6L5EAV7)
  (1R,6R)-6-hydroxy-2-succinyl-cyclohexa-2,4-diene-1-carboxylate = 2-succinylbenzoate + H2O [RHEA:10196]
Step 5 of 7: o-succinylbenzoate--CoA ligase (EC 6.2.1.26). Genes: menE (GBB84_13205, A0A6L5E8N3)
  2-succinylbenzoate + ATP + CoA = 2-succinylbenzoyl-CoA + AMP + diphosphate [RHEA:17009]
Step 6 of 7: 1,4-dihydroxy-2-naphthoyl-CoA synthase (EC 4.1.3.36). Genes: menB (GBB84_13215, A0A6L5E8U0)
  2-succinylbenzoyl-CoA + H(+) = 1,4-dihydroxy-2-naphthoyl-CoA + H2O [RHEA:26562]
Step 7 of 7: 1,4-dihydroxy-2-naphthoyl-CoA hydrolase (EC 3.1.2.28). Genes: menI (GBB84_26440, A0A6L5EG22)
  1,4-dihydroxy-2-naphthoyl-CoA + H2O = 1,4-dihydroxy-2-naphthoate + CoA + H(+) [RHEA:26309]
